A KEGG organism pathway
Organism: Morus notabilis (Eukaryotes > Plants > Eudicots > Mulberry family)
The steps and any description are KEGG's general ones. This genome's genes are matched to them by orthology.
Only part of this genome's gene assignments is listed here.

[Reaction sequence 1 (genes listed for only part of it)]
Step 1: Pyruvate => (R)-2-Methylmalate. Reaction R07399.
Step 2: (R)-2-Methylmalate <=> 2-Methylmaleate. (R)-2-Methylmalate <=> 2-Methylmaleate + H2O (R03896, EC 4.2.1.35). Catalysed by 3-isopropylmalate/(R)-2-methylmalate dehydratase large subunit: 21394532; 3-isopropylmalate/(R)-2-methylmalate dehydratase small subunit: 21406831.
Step 3: 2-Methylmaleate <=> D-erythro-3-Methylmalate. 2-Methylmaleate + H2O <=> D-erythro-3-Methylmalate (R03898, EC 4.2.1.35). Catalysed by 3-isopropylmalate/(R)-2-methylmalate dehydratase large subunit: 21394532; 3-isopropylmalate/(R)-2-methylmalate dehydratase small subunit: 21406831.
Step 4: D-erythro-3-Methylmalate <=> 2-Oxobutanoate. 2-Oxobutanoate + CO2 + NADH + H+ <=> D-erythro-3-Methylmalate + NAD+ (R00994, EC 1.1.1.85). Catalysed by 3-isopropylmalate dehydrogenase: 21396654, 21405616.

[Further reactions]
- Pyruvate => (S)-2-Acetolactate. (S)-2-Acetolactate + CO2 <=> 2 Pyruvate (R00226, EC 2.2.1.6). Catalysed by acetolactate synthase I/II/III large subunit: 21384711; acetolactate synthase I/III small subunit: 21395036, 21403265.

The pathway described above: C5-Branched dibasic acid metabolism - Morus notabilis
KEGG pathway mnt00660
Class: Metabolism > Carbohydrate metabolism
